L-arginine biosynthesis in Janthinobacterium violaceinigrum

Class: Amino-acid biosynthesis. Proteins placed by automatic annotation (unreviewed entries).

Sub-pathway: N(2)-acetyl-L-ornithine from L-glutamate
Step 1 of 4: amino-acid N-acetyltransferase (EC 2.3.1.1). Genes: argA (GCN75_26185, A0A6I1HSU0)
  L-glutamate + acetyl-CoA = N-acetyl-L-glutamate + CoA + H(+) [RHEA:24292]
Step 1 of 4: amino-acid N-acetyltransferase (EC 2.3.1.1); glutamate N-acetyltransferase (EC 2.3.1.35). Genes: argJ (GCN75_18650, A0A6I1HXH3)
  L-glutamate + acetyl-CoA = N-acetyl-L-glutamate + CoA + H(+) [RHEA:24292]
  N(2)-acetyl-L-ornithine + L-glutamate = N-acetyl-L-glutamate + L-ornithine [RHEA:15349]
Step 2 of 4: acetylglutamate kinase (EC 2.7.2.8). Genes: argB (GCN75_19395, A0A6I1HY79)
  N-acetyl-L-glutamate + ATP = N-acetyl-L-glutamyl 5-phosphate + ADP [RHEA:14629]
Step 3 of 4: N-acetyl-gamma-glutamyl-phosphate reductase (EC 1.2.1.38). Genes: argC (GCN75_22075, A0A6I1HYD9)
  N-acetyl-L-glutamate 5-semialdehyde + phosphate + NADP(+) = N-acetyl-L-glutamyl 5-phosphate + NADPH + H(+) [RHEA:21588]
Step 4 of 4: acetylornithine transaminase (EC 2.6.1.11). Genes: astC (GCN75_08655, A0A6I1IMN1)
  N(2)-acetyl-L-ornithine + 2-oxoglutarate = N-acetyl-L-glutamate 5-semialdehyde + L-glutamate [RHEA:18049]

Sub-pathway: carbamoyl phosphate from bicarbonate
Step 1 of 1: carbamoyl-phosphate synthase (glutamine-hydrolyzing) (EC 6.3.5.5). Genes: carA (GCN75_27670, A0A6I1I0X8)
  hydrogencarbonate + L-glutamine + 2 ATP + H2O = carbamoyl phosphate + L-glutamate + 2 ADP + phosphate + 2 H(+) [RHEA:18633]
  L-glutamine + H2O = L-glutamate + NH4(+) [RHEA:15889]
Step 1 of 1: carbamoyl-phosphate synthase (glutamine-hydrolyzing) (EC 6.3.5.5); carbamoyl-phosphate synthase (ammonia) (EC 6.3.4.16). Genes: carB (GCN75_27665, A0A6I1HKE9)
  hydrogencarbonate + L-glutamine + 2 ATP + H2O = carbamoyl phosphate + L-glutamate + 2 ADP + phosphate + 2 H(+) [RHEA:18633]
  hydrogencarbonate + NH4(+) + 2 ATP = carbamoyl phosphate + 2 ADP + phosphate + 2 H(+) [RHEA:18029]

Sub-pathway: L-arginine from L-ornithine and carbamoyl phosphate
Step 1 of 3: ornithine carbamoyltransferase (EC 2.1.3.3). Genes: argF (GCN75_18500, A0A6I1IGX9)
  carbamoyl phosphate + L-ornithine = L-citrulline + phosphate + H(+) [RHEA:19513]
Step 2 of 3: argininosuccinate synthase (EC 6.3.4.5). Genes: argG (GCN75_18505, A0A6I1HYL9)
  L-citrulline + L-aspartate + ATP = 2-(N(omega)-L-arginino)succinate + AMP + diphosphate + H(+) [RHEA:10932]
Step 3 of 3: argininosuccinate lyase (EC 4.3.2.1). Genes: argH (GCN75_12560, A0A6I1I0N2)
  2-(N(omega)-L-arginino)succinate = fumarate + L-arginine [RHEA:24020]
